A KEGG organism pathway
Organism: Natronoglycomyces albus (Prokaryotes > Bacteria > Actinomycetota > Natronoglycomyces)
The steps and any description are KEGG's general ones. This genome's genes are matched to them by orthology.

## Reactions
(6Z,9Z,12Z,15Z,18Z,21Z)-Tetracosahexaenoyl-CoA => (2E,6Z,9Z,12Z,15Z,18Z,21Z)-Tetracosaheptaenoyl-CoA. (6Z,9Z,12Z,15Z,18Z,21Z)-Tetracosahexaenoyl-CoA + Oxygen <=> (2E,6Z,9Z,12Z,15Z,18Z,21Z)-Tetracosaheptaenoyl-CoA + Hydrogen peroxide (R07934, EC 1.3.3.6). Catalysed by acyl-CoA oxidase: JQS30_06230.
(6Z,9Z,12Z,15Z,18Z)-Tetracosapentaenoyl-CoA => (2E,6Z,9Z,12Z,15Z,18Z)-Tetracosahexaenoyl-CoA. (6Z,9Z,12Z,15Z,18Z)-Tetracosapentaenoyl-CoA + Oxygen <=> (2E,6Z,9Z,12Z,15Z,18Z)-Tetracosahexaenoyl-CoA + Hydrogen peroxide (R07950, EC 1.3.3.6). Catalysed by acyl-CoA oxidase: JQS30_06230.
Palmitoyl-CoA => Hexadecanoic acid. Palmitoyl-CoA + H2O <=> CoA + Hexadecanoic acid (R01274, EC 3.1.2.20). Catalysed by acyl-CoA thioesterase II: JQS30_09170.
Stearoyl-CoA => Oleoyl-CoA. Stearoyl-CoA + 2 Ferrocytochrome b5 + Oxygen + 2 H+ <=> Oleoyl-CoA + 2 Ferricytochrome b5 + 2 H2O (R02222, EC 1.14.19.1). Catalysed by stearoyl-CoA desaturase (Delta-9 desaturase): JQS30_12050.
Palmitoyl-CoA => Palmitoleoyl-CoA. Palmitoyl-CoA + 2 Ferrocytochrome b5 + Oxygen + 2 H+ <=> Palmitoleoyl-CoA + 2 Ferricytochrome b5 + 2 H2O (R12173, EC 1.14.19.1). Catalysed by stearoyl-CoA desaturase (Delta-9 desaturase): JQS30_12050.

Name of this pathway: Biosynthesis of unsaturated fatty acids - Natronoglycomyces albus
KEGG pathway nav01040
Class: Metabolism > Lipid metabolism
